One subsystem of AGORA2 Aeromonas hydrophila RB AH, a genome-scale metabolic model of Aeromonas hydrophila RB AH, version 2.01: 5 reactions and 7 genes.

reaction | equation | compartment | EC | gene rule | PMID
8-amino-7-oxononanoate synthase | L-alanine + H+ + Pimeloyl-CoA <=> 8-Amino-7-oxononanoate + CO2 + CoA | cytosol | 2.3.1.47 | Aeromonas_hydrophila_RB_AH__.RAST.CDS.2518 | -
adenosylmethionine-8-amino-7-oxononanoate transaminase | 8-Amino-7-oxononanoate + S-Adenosyl-L-methionine <=> S-Adenosyl-4-methylthio-2-oxobutanoate + 7,8-Diaminononanoate | cytosol | 2.6.1.62 | Aeromonas_hydrophila_RB_AH__.RAST.CDS.2520 | -
dethiobiotin synthase | ATP + CO2 + 7,8-Diaminononanoate => ADP + Dethiobiotin + 3 H+ + phosphate | cytosol | 6.3.3.3 | Aeromonas_hydrophila_RB_AH__.RAST.CDS.2516 | -
Biotin synthase | S-Adenosyl-L-methionine + Dethiobiotin + Sulfur => Biotin + 5-Deoxyadenosine + H+ + L-methionine | cytosol | 2.8.1.6 | Aeromonas_hydrophila_RB_AH__.RAST.CDS.2519 | -
biotin-carboxyl-carrier-protein:carbon-dioxide ligase (ADP-forming) | Holocarboxylase (biotin covalent bound to Lys residue of apoC) + ATP + Bicarbonate => ADP + Carboxybiotin-carboxyl-carrier protein + H+ + phosphate | cytosol | - | Aeromonas_hydrophila_RB_AH__.RAST.CDS.194 and Aeromonas_hydrophila_RB_AH__.RAST.CDS.195 and unknown gene and Aeromonas_hydrophila_RB_AH__.RAST.CDS.3772 | -

Subsystem: Biotin metabolism